MapMan bin: Vesicle trafficking > endocytic trafficking > ESCRT-mediated sorting > ESCRT-I complex > component VPS28
Species: Lolium perenne
Database: MapMan bin assignment (PLAZA 5.0)
Identifier: 22.4.1.1.2
Parent bin: Vesicle trafficking > endocytic trafficking > ESCRT-mediated sorting > ESCRT-I complex

Genes assigned to this bin (1):
- V3.Lp_chr3_0G19288
